Organism: Trifolium pratense
Source: MapMan bin assignment (PLAZA 5.0)

Genes assigned to this bin (1):
- TPR.G19210

MapMan bin: Photosynthesis > photophosphorylation > ATP synthase complex > peripheral CF1 subcomplex > subunit delta
Identifier: 1.1.9.2.4
Parent bin: Photosynthesis > photophosphorylation > ATP synthase complex > peripheral CF1 subcomplex
